A KEGG organism pathway
Organism: Mucilaginibacter saanensis (Prokaryotes > Bacteria > Bacteroidota > Mucilaginibacter)
Genes are placed on KEGG's reference pathway by orthology. The organism may not use every step.
Only part of this genome's gene assignments is listed here.

Reactions:
- Cellobiose => D-Glucose. Cellobiose + H2O <=> 2 D-Glucose (R00306, EC 3.2.1.21). Catalysed by beta-glucosidase: HDF21_22480.
- Cellodextrin => Cellobiose + D-Glucose. Cellodextrin + (n-2) H2O <=> (n-2) D-Glucose + Cellobiose (R02887, EC 3.2.1.21). Catalysed by beta-glucosidase: HDF21_22480.
- beta-D-Glucoside => D-Glucose. beta-D-Glucoside + H2O <=> D-Glucose + ROH (R03527, EC 3.2.1.21). Catalysed by beta-glucosidase: HDF21_22480.

This pathway is Starch and sucrose metabolism - Mucilaginibacter saanensis.
KEGG pathway msae00500
Class: Metabolism > Carbohydrate metabolism
